# Protein modification > phosphorylation > protein serine/threonine phosphatase superfamily > PPP Fe-Zn-dependent phosphatase families > PP4-class phosphatase complex

Organism: Quercus lobata
Source: MapMan bin assignment (PLAZA 5.0)

Protein modification > phosphorylation > protein serine/threonine phosphatase superfamily > PPP Fe-Zn-dependent phosphatase families > PP4-class phosphatase complex > catalytic component PP4c (1):
- LOC115955812 (serine/threonine-protein phosphatase PP-X isozyme 2)

Protein modification > phosphorylation > protein serine/threonine phosphatase superfamily > PPP Fe-Zn-dependent phosphatase families > PP4-class phosphatase complex > regulatory component PP4R3 (1):
- LOC115994119 (serine/threonine-protein phosphatase 4 regulatory subunit 3-like)

Identifier: 18.4.25.1.3
Parent bin: Protein modification > phosphorylation > protein serine/threonine phosphatase superfamily > PPP Fe-Zn-dependent phosphatase families
Child terms with annotated genes: Protein modification > phosphorylation > protein serine/threonine phosphatase superfamily > PPP Fe-Zn-dependent phosphatase families > PP4-class phosphatase complex > catalytic component PP4c (1); Protein modification > phosphorylation > protein serine/threonine phosphatase superfamily > PPP Fe-Zn-dependent phosphatase families > PP4-class phosphatase complex > regulatory component PP4R3 (1)
